# Lipid metabolism > glycerolipid biosynthesis > phosphatidylethanolamine > mitochondrial phosphatidylserine decarboxylation pathway > phosphatidylserine-transfer-dependent route > UPS2-Mdm35 phospholipid transfer complex > component Mdm35

Organism: Saccharum spontaneum
Source: MapMan bin assignment (PLAZA 5.0)

Genes assigned to this bin (2):
- Sspon.02G0052040-2D
- Sspon.02G0052040-1C

Identifier: 5.2.4.3.1.1.2
Parent bin: Lipid metabolism > glycerolipid biosynthesis > phosphatidylethanolamine > mitochondrial phosphatidylserine decarboxylation pathway > phosphatidylserine-transfer-dependent route > UPS2-Mdm35 phospholipid transfer complex
